Oxidative phosphorylation in Anoxybacillus thermarum

Class: Energy metabolism. Proteins placed by automatic annotation (unreviewed entries).

Member: cytochrome-c oxidase (EC 7.1.1.9). Genes: LH47_02780 (A0A0D0RWR0)
  4 Fe(II)-[cytochrome c] + O2 + 8 H(+)(in) = 4 Fe(III)-[cytochrome c] + 2 H2O + 4 H(+)(out) [RHEA:11436]
Member: cytochrome-c oxidase (EC 7.1.1.9). Genes: LH47_02153 (A0A0D0QW73)
  4 Fe(II)-[cytochrome c] + O2 + 8 H(+)(in) = 4 Fe(III)-[cytochrome c] + 2 H2O + 4 H(+)(out) [RHEA:11436]
  2 a quinol + O2 = 2 a quinone + 2 H2O [RHEA:55376]
